Purine biosynthesis in Apilactobacillus kunkeei DSMZ 12361

Genome GCF_019575995.1 (Bacilli); 16 of 20 orthologous groups present.

- PurF, Glutamine phosphoribosylpyrophosphate amidotransferase (COG0034; EC 2.4.2.14): K2W83_RS06575 (WP_054450763.1, 487 aa)
  5-phospho-beta-D-ribosylamine + L-glutamate + diphosphate = 5-phospho-alpha-D-ribose 1-diphosphate + L-glutamine + H2O
- PurD, Phosphoribosylamine-glycine ligase (COG0151; EC 6.3.4.13): K2W83_RS06555 (WP_080997496.1, 419 aa)
  5-phospho-beta-D-ribosylamine + glycine + ATP = N(1)-(5-phospho-beta-D-ribosyl)glycinamide + ADP + phosphate + H(+)
- PurN, Folate-dependent phosphoribosylglycinamide formyltransferase (COG0299; EC 2.1.2.2): K2W83_RS06565 (WP_237756547.1, 196 aa)
  N(1)-(5-phospho-beta-D-ribosyl)glycinamide + (6R)-10-formyltetrahydrofolate = N(2)-formyl-N(1)-(5-phospho-beta-D-ribosyl)glycinamide + (6S)-5,6,7,8-tetrahydrofolate + H(+)
- PurL1, Phosphoribosylformylglycinamidine (FGAM) synthase, synthetase domain (COG0046; EC 6.3.5.3): K2W83_RS06580 (WP_054450765.1, 740 aa)
  N(2)-formyl-N(1)-(5-phospho-beta-D-ribosyl)glycinamide + L-glutamine + ATP + H2O = 2-formamido-N(1)-(5-O-phospho-beta-D-ribosyl)acetamidine + L-glutamate + ADP + phosphate + H(+)
- PurL2, Phosphoribosylformylglycinamidine (FGAM) synthase, glutamine amidotransferase domain (COG0047; EC 6.3.5.3): K2W83_RS06585 (WP_041153149.1, 221 aa)
  N(2)-formyl-N(1)-(5-phospho-beta-D-ribosyl)glycinamide + L-glutamine + ATP + H2O = 2-formamido-N(1)-(5-O-phospho-beta-D-ribosyl)acetamidine + L-glutamate + ADP + phosphate + H(+)
- PurS, Phosphoribosylformylglycinamidine (FGAM) synthase, PurS subunit (COG1828; EC 6.3.5.3): K2W83_RS06590 (WP_034531295.1, 84 aa)
  N(2)-formyl-N(1)-(5-phospho-beta-D-ribosyl)glycinamide + L-glutamine + ATP + H2O = 2-formamido-N(1)-(5-O-phospho-beta-D-ribosyl)acetamidine + L-glutamate + ADP + phosphate + H(+)
- PurM, Phosphoribosylaminoimidazole (AIR) synthetase (COG0150; EC 6.3.3.1): K2W83_RS06570 (WP_054450762.1, 344 aa)
  2-formamido-N(1)-(5-O-phospho-beta-D-ribosyl)acetamidine + ATP = 5-amino-1-(5-phospho-beta-D-ribosyl)imidazole + ADP + phosphate + H(+)
- PurK, Phosphoribosylaminoimidazole carboxylase (NCAIR synthetase) (COG0026; EC 6.3.4.18): K2W83_RS06600 (WP_054450769.1, 373 aa)
  5-amino-1-(5-phospho-beta-D-ribosyl)imidazole + hydrogencarbonate + ATP = 5-carboxyamino-1-(5-phospho-D-ribosyl)imidazole + ADP + phosphate + 2 H(+)
- PurE, Phosphoribosylcarboxyaminoimidazole (NCAIR) mutase (COG0041; EC 5.4.99.18): K2W83_RS06605 (WP_034531300.1, 160 aa)
  5-carboxyamino-1-(5-phospho-D-ribosyl)imidazole + H(+) = 5-amino-1-(5-phospho-D-ribosyl)imidazole-4-carboxylate
- PurC, Phosphoribosylaminoimidazole-succinocarboxamide (SAICAR) synthase (COG0152; EC 6.3.2.6): K2W83_RS06595 (WP_237756548.1, 235 aa)
  5-amino-1-(5-phospho-D-ribosyl)imidazole-4-carboxylate + L-aspartate + ATP = (2S)-2-[5-amino-1-(5-phospho-beta-D-ribosyl)imidazole-4-carboxamido]succinate + ADP + phosphate + 2 H(+)
- PurB, Adenylosuccinate lyase (COG0015; EC 4.3.2.2): K2W83_RS01100 (WP_220382108.1, 431 aa)
  (1) N(6)-(1,2-dicarboxyethyl)-AMP = fumarate + AMP. (2) (2S)-2-[5-amino-1-(5-phospho-beta-D-ribosyl)imidazole-4-carboxamido]succinate = 5-amino-1-(5-phospho-beta-D-ribosyl)imidazole-4-carboxamide + fumarate
- PurH, Phosphoribosylaminoimidazolecarboxamide formyltransferase (AICAR transformylase) (COG0138; EC 2.1.2.3): K2W83_RS06560 (WP_054450760.1, 510 aa)
  (6R)-10-formyltetrahydrofolate + 5-amino-1-(5-phospho-beta-D-ribosyl)imidazole-4-carboxamide = 5-formamido-1-(5-phospho-D-ribosyl)imidazole-4-carboxamide + (6S)-5,6,7,8-tetrahydrofolate
- PurA, Adenylosuccinate synthase (COG0104; EC 6.3.4.4): K2W83_RS01095 (WP_054449642.1, 430 aa)
  IMP + L-aspartate + GTP = N(6)-(1,2-dicarboxyethyl)-AMP + GDP + phosphate + 2 H(+)
- GuaB, IMP dehydrogenase/GMP reductase (COG0516; EC 1.1.1.205): K2W83_RS01090 (WP_054449641.1, 321 aa), K2W83_RS01305 (WP_034535013.1, 378 aa)
  IMP + NAD(+) + H2O = XMP + NADH + H(+)
- GuaA1, GMP synthase, glutamine amidotransferase domain (COG0518; EC 6.3.5.2): K2W83_RS04975 (WP_054450302.1, 223 aa), K2W83_RS05435 (WP_272946481.1, 518 aa)
  XMP + L-glutamine + ATP + H2O = GMP + L-glutamate + AMP + diphosphate + 2 H(+)
- GuaA2, GMP synthase, PP-ATPase domain/subunit (COG0519; EC 6.3.5.2): K2W83_RS05435 (WP_272946481.1, 518 aa)
  XMP + L-glutamine + ATP + H2O = GMP + L-glutamate + AMP + diphosphate + 2 H(+)
Not found in this genome: PurT (COG0027), PurU (COG0788), PurP (COG1759), PurO (COG3363)
